A KEGG organism pathway
Organism: Celeribacter indicus (Prokaryotes > Bacteria > Alphaproteobacteria > Celeribacter)
Genes are placed on KEGG's reference pathway by orthology. The organism may not use every step.

Genes
* P73_0221: DNA mismatch repair protein MutS [K03555]
* mutL (P73_0450): DNA mismatch repair protein [K03572]
* P73_3222: ATP-dependent DNA helicase PcrA [K03657; EC 5.6.2.4]
* xseA (P73_3496): exodeoxyribonuclease VII large subunit [K03601; EC 3.1.11.6]
* P73_0299: exodeoxyribonuclease 7 small subunit [K03602; EC 3.1.11.6]
* P73_3323: single-stranded-DNA-specific exonuclease RecJ [K07462; EC 3.1.-.-]
* P73_0967: single-stranded DNA-binding protein [K03111]
* P73_2626: single stranded DNA-binding protein [K03111]
* P73_4683: single-stranded DNA-binding protein [K03111]
* dnaE (P73_3804): DNA polymerase III subunit alpha [K02337; EC 2.7.7.7]
* P73_0002: DNA polymerase III subunit beta [K02338; EC 2.7.7.7]
* P73_4214: DNA polymerase III subunits gamma and tau [K02343; EC 2.7.7.7]
* P73_0402: DNA polymerase III subunit delta [K02340; EC 2.7.7.7]
* P73_3156: DNA polymerase III subunit delta' [K02341; EC 2.7.7.7]
* P73_3903: PAS domain/exonuclease domain-containing protein [K02342; EC 2.7.7.7]
* P73_0204: DNA polymerase III subunit epsilon [K02342; EC 2.7.7.7]
* P73_2656: DNA polymerase III subunit chi [K02339; EC 2.7.7.7]
* P73_2603: NAD-dependent DNA ligase [K01972; EC 6.5.1.2]

This pathway is Mismatch repair - Celeribacter indicus.
KEGG pathway cid03430
Class: Genetic Information Processing > Replication and repair
